Organism: Elaeis guineensis
Source: OilpalmCyc enzyme list, placed on PMN pathways by enzyme name (computationally predicted pathway/genome database)

Reactions in order:
1. UDP-α-D-glucose => H2O + UDP-4-dehydro-6-deoxy-α-D-glucose (EC 4.2.1.76)
2. UDP-4-dehydro-6-deoxy-α-D-glucose <=> UDP-4-dehydro-β-L-rhamnose (EC 5.1.3)
3. UDP-4-dehydro-β-L-rhamnose + NADPH + H+ => UDP-β-L-rhamnose + NADP+ (EC 1.1.1)
4. UDP-α-D-glucose + H2O + 2 NAD+ => UDP-α-D-glucuronate + 2 NADH + 3 H+ (EC 1.1.1.22)
   enzyme: UDP-glucose 6-dehydrogenase, encoded by p5.00_sc00118_p0051, p5.00_sc00151_p0023, p5.00_sc00011_p0002, p5.00_sc00227_p0014
5. UDP-α-D-glucuronate + H+ => UDP-α-D-xylose + CO2 (EC 4.1.1.35)
   enzyme: UDP-xylose synthase, encoded by p5.00_sc03108_p0002, p5.00_sc00009_p0049, p5.00_sc00069_p0101, p5.00_sc00184_p0012, p5.00_sc00070_p0081, p5.00_sc00003_p0064, p5.00_sc00003_p0102, p5.00_sc00383_p0008, p5.00_sc01019_p0003, p5.00_sc00099_p0071, p5.00_sc00099_p0111
6. H+ + UDP-α-D-glucuronate => UDP-D-apiose + CO2 (EC 4.1.1)
7. UDP-α-D-glucuronate => UDP-α-D-galacturonate (EC 5.1.3.6)
   enzyme: UDP-glucuronate 4-epimerase, encoded by p5.00_sc00212_p0008, p5.00_sc00228_p0012, p5.00_sc00019_p0129, p5.00_sc00307_p0007, p5.00_sc01416_p0002, p5.00_sc00042_p0018
8. UDP-α-D-xylose <=> UDP-β-L-arabinopyranose (EC 5.1.3.5)
   enzyme: UDP-xylose 4-epimerase, encoded by p5.00_sc00053_p0006, p5.00_sc00010_p0090, p5.00_sc00016_p0145, p5.00_sc00208_p0020, p5.00_sc00079_p0038, p5.00_sc00079_p0045, p5.00_sc00022_p0019

Genes (28): p5.00_sc00118_p0051, p5.00_sc00151_p0023, p5.00_sc00011_p0002, p5.00_sc00227_p0014, p5.00_sc03108_p0002, p5.00_sc00009_p0049, p5.00_sc00069_p0101, p5.00_sc00184_p0012, p5.00_sc00070_p0081, p5.00_sc00003_p0064, p5.00_sc00003_p0102, p5.00_sc00383_p0008, p5.00_sc01019_p0003, p5.00_sc00099_p0071, p5.00_sc00099_p0111, p5.00_sc00212_p0008, p5.00_sc00228_p0012, p5.00_sc00019_p0129, p5.00_sc00307_p0007, p5.00_sc01416_p0002, p5.00_sc00042_p0018, p5.00_sc00053_p0006, p5.00_sc00010_p0090, p5.00_sc00016_p0145, p5.00_sc00208_p0020, p5.00_sc00079_p0038, p5.00_sc00079_p0045, p5.00_sc00022_p0019

The pathway described above is: UDP-sugars interconversion

Identifier: PWY-5114
Pathway class: Metabolite Interconversion; UDP-sugar Biosynthesis
Sub-pathways: UDP-α-D-galacturonate biosynthesis I (from UDP-D-glucuronate); UDP-α-D-xylose biosynthesis; UDP-β-L-arabinose biosynthesis I (from UDP-α-D-xylose)
Linked pathways: UDP-α-D-galacturonate -> UDP-α-D-galacturonate biosynthesis II (from D-galacturonate); UDP-β-L-arabinopyranose -> UDP-β-L-arabinose biosynthesis II (from β-L-arabinose)
Evidence in the reference record: computational

Summary (from the reference record of this pathway):
This super-pathway shows the interconnectivity of UDP-sugars in plants. For additional details on the various sugars, see the individual subpathways.
